CMP-3-deoxy-D-manno-octulosonate biosynthesis in Nitrospirillum viridazoti CBAmc

Class: Nucleotide-sugar biosynthesis. Proteins placed by automatic annotation (unreviewed entries).

Sub-pathway: CMP-3-deoxy-D-manno-octulosonate from 3-deoxy-D-manno-octulosonate and CTP
Step 1 of 1: 3-deoxy-manno-octulosonate cytidylyltransferase (EC 2.7.7.38). Genes: kdsB (Y958_01805, A0A248JLV5)
  3-deoxy-alpha-D-manno-oct-2-ulosonate + CTP = CMP-3-deoxy-beta-D-manno-octulosonate + diphosphate [RHEA:23448]
